Organism: Komagataella phaffii GS115. Proteins placed by automatic annotation (unreviewed entries).

Sub-pathway: D-glucuronate from myo-inositol
Step 1 of 1: inositol oxygenase (EC 1.13.99.1). Genes: PAS_chr2-1_0051 (C4QZH8)
  myo-inositol + O2 = D-glucuronate + H2O + H(+) [RHEA:23696]

Pathway: myo-inositol degradation into D-glucuronate (polyol metabolism) in Komagataella phaffii GS115.
